A KEGG organism pathway
Organism: Kaistella haifensis (Prokaryotes > Bacteria > Bacteroidota > Kaistella)
Genes are placed on KEGG's reference pathway by orthology. The organism may not use every step.

[Reactions]
L-Aspartate => 4-Phospho-L-aspartate. ATP + L-Aspartate <=> ADP + 4-Phospho-L-aspartate (R00480, EC 2.7.2.4). Catalysed by aspartate kinase: EG338_06585; bifunctional aspartokinase / homoserine dehydrogenase 1: EG338_01880, EG338_09730.
Sulfate => Adenylyl sulfate. ATP + Sulfate <=> Diphosphate + Adenylyl sulfate (R00529, EC 2.7.7.4). Catalysed by sulfate adenylyltransferase subunit 1: EG338_08945; sulfate adenylyltransferase subunit 2: cysD (EG338_08950).
Pyruvate + L-Aspartate 4-semialdehyde => (2S,4S)-4-Hydroxy-2,3,4,5-tetrahydrodipicolinate. L-Aspartate 4-semialdehyde + Pyruvate <=> (2S,4S)-4-Hydroxy-2,3,4,5-tetrahydrodipicolinate + H2O (R10147, EC 4.3.3.7). Catalysed by 4-hydroxy-tetrahydrodipicolinate synthase: EG338_07220.
(2S,4S)-4-Hydroxy-2,3,4,5-tetrahydrodipicolinate => 2,3,4,5-Tetrahydrodipicolinate. 2,3,4,5-Tetrahydrodipicolinate + NAD+ + H2O <=> (2S,4S)-4-Hydroxy-2,3,4,5-tetrahydrodipicolinate + NADH + H+ (R04198, EC 1.17.1.8). Catalysed by 4-hydroxy-tetrahydrodipicolinate reductase: dapB (EG338_08085).
(2S,4S)-4-Hydroxy-2,3,4,5-tetrahydrodipicolinate => 2,3,4,5-Tetrahydrodipicolinate. 2,3,4,5-Tetrahydrodipicolinate + NADP+ + H2O <=> (2S,4S)-4-Hydroxy-2,3,4,5-tetrahydrodipicolinate + NADPH + H+ (R04199, EC 1.17.1.8). Catalysed by 4-hydroxy-tetrahydrodipicolinate reductase: dapB.

[Other genes on the map]
EG338_02555: aspartate-semialdehyde dehydrogenase [K00133; EC 1.2.1.11]

This pathway is Monobactam biosynthesis - Kaistella haifensis.
KEGG pathway khi00261
Class: Metabolism > Biosynthesis of other secondary metabolites
